Organism: Desulfosarcina widdelii. Proteins placed by automatic annotation (unreviewed entries).

Sub-pathway: FAD from FMN
Step 1 of 1: FAD synthase (EC 2.7.7.2); riboflavin kinase (EC 2.7.1.26). Genes: ribF (DSCW_02500, A0A5K7YY47)
  FMN + ATP + H(+) = FAD + diphosphate [RHEA:17237]
  riboflavin + ATP = FMN + ADP + H(+) [RHEA:14357]

Pathway: FAD biosynthesis (cofactor biosynthesis) in Desulfosarcina widdelii.
